EMBL GEMs Streptomyces noursei ATCC 11455: Transport, Inner Membrane
Organism: Streptomyces noursei ATCC 11455
153 reactions and 74 genes.
The model file names no subsystems; reactions are grouped by the subsystem or pathway that their identifiers have in BiGG, VMH, KEGG or MetaCyc, so a group may be only a fragment of its pathway.

- 1,2-Diacyl-sn-glycerol (didodecanoyl, n-C12:0) [periplasm] → 1,2-Diacyl-sn-glycerol (didodecanoyl, n-C12:0) [cytosol]. 1,2 diacylglycerol transport via flipping (periplasm to cytoplasm, n-C12:0), no gene assigned.
- 1,2-Diacyl-sn-glycerol (ditetradecanoyl, n-C14:0) [periplasm] → 1,2-Diacyl-sn-glycerol (ditetradecanoyl, n-C14:0) [cytosol]. 1,2 diacylglycerol transport via flipping (periplasm to cytoplasm, n-C14:0), no gene assigned.
- 1,2-Diacyl-sn-glycerol (ditetradec-7-enoyl, n-C14:1) [periplasm] → 1,2-Diacyl-sn-glycerol (ditetradec-7-enoyl, n-C14:1) [cytosol]. 1,2 diacylglycerol transport via flipping (periplasm to cytoplasm, n-C14:1), no gene assigned.
- 1,2-Diacyl-sn-glycerol (dihexadecanoyl, n-C16:0) [periplasm] → 1,2-Diacyl-sn-glycerol (dihexadecanoyl, n-C16:0) [cytosol]. 1,2 diacylglycerol transport via flipping (periplasm to cytoplasm, n-C16:0), no gene assigned.
- 1,2-Diacyl-sn-glycerol (dihexadec-9-enoyl, n-C16:1) [periplasm] → 1,2-Diacyl-sn-glycerol (dihexadec-9-enoyl, n-C16:1) [cytosol]. 1,2 diacylglycerol transport via flipping (periplasm to cytoplasm, n-C16:1), no gene assigned.
- 1,2-Diacyl-sn-glycerol (dioctadecanoyl, n-C18:0) [periplasm] → 1,2-Diacyl-sn-glycerol (dioctadecanoyl, n-C18:0) [cytosol]. 1,2 diacylglycerol transport via flipping (periplasm to cytoplasm, n-C18:0), no gene assigned.
- 1,2-Diacyl-sn-glycerol (dioctadec-11-enoyl, n-C18:1) [periplasm] → 1,2-Diacyl-sn-glycerol (dioctadec-11-enoyl, n-C18:1) [cytosol]. 1,2 diacylglycerol transport via flipping (periplasm to cytoplasm, n-C18:1), no gene assigned.
- 2-Acyl-sn-glycero-3-phosphoethanolamine (n-C12:0) [periplasm] → 2-Acyl-sn-glycero-3-phosphoethanolamine (n-C12:0) [cytosol]. 2-Acyl-sn-glycero-3-phosphoethanolamine (n-C12:0) transporter via facilitated diffusion (periplasm), no gene assigned.
- 2-Acyl-sn-glycero-3-phosphoethanolamine (n-C14:0) [periplasm] → 2-Acyl-sn-glycero-3-phosphoethanolamine (n-C14:0) [cytosol]. 2-Acyl-sn-glycero-3-phosphoethanolamine (n-C14:0) transporter via facilitated diffusion (periplasm), no gene assigned.
- 2-Acyl-sn-glycero-3-phosphoethanolamine (n-C14:1) [periplasm] → 2-Acyl-sn-glycero-3-phosphoethanolamine (n-C14:1) [cytosol]. 2-Acyl-sn-glycero-3-phosphoethanolamine (n-C14:1) transporter via facilitated diffusion (periplasm), no gene assigned.
- 2-Acyl-sn-glycero-3-phosphoethanolamine (n-C16:0) [periplasm] → 2-Acyl-sn-glycero-3-phosphoethanolamine (n-C16:0) [cytosol]. 2-Acyl-sn-glycero-3-phosphoethanolamine (n-C16:0) transporter via facilitated diffusion (periplasm), no gene assigned.
- 2-Acyl-sn-glycero-3-phosphoethanolamine (n-C16:1) [periplasm] → 2-Acyl-sn-glycero-3-phosphoethanolamine (n-C16:1) [cytosol]. 2-Acyl-sn-glycero-3-phosphoethanolamine (n-C16:1) transporter via facilitated diffusion (periplasm), no gene assigned.
- 2-Acyl-sn-glycero-3-phosphoethanolamine (n-C18:0) [periplasm] → 2-Acyl-sn-glycero-3-phosphoethanolamine (n-C18:0) [cytosol]. 2-Acyl-sn-glycero-3-phosphoethanolamine (n-C18:0) transporter via facilitated diffusion (periplasm), no gene assigned.
- 2-Acyl-sn-glycero-3-phosphoethanolamine (n-C18:1) [periplasm] → 2-Acyl-sn-glycero-3-phosphoethanolamine (n-C18:1) [cytosol]. 2-Acyl-sn-glycero-3-phosphoethanolamine (n-C18:1) transporter via facilitated diffusion (periplasm), no gene assigned.
- 2-Acyl-sn-glycero-3-phosphoglycerol (n-C12:0) [periplasm] → 2-Acyl-sn-glycero-3-phosphoglycerol (n-C12:0) [cytosol]. 2-Acyl-sn-glycero-3-phosphoglycerol (n-C12:0) transporter via facilitated diffusion (periplasm), no gene assigned.
- 2-Acyl-sn-glycero-3-phosphoglycerol (n-C14:0) [periplasm] → 2-Acyl-sn-glycero-3-phosphoglycerol (n-C14:0) [cytosol]. 2-Acyl-sn-glycero-3-phosphoglycerol (n-C14:0) transporter via facilitated diffusion (periplasm), no gene assigned.
- 2-Acyl-sn-glycero-3-phosphoglycerol (n-C14:1) [periplasm] → 2-Acyl-sn-glycero-3-phosphoglycerol (n-C14:1) [cytosol]. 2-Acyl-sn-glycero-3-phosphoglycerol (n-C14:1) transporter via facilitated diffusion (periplasm), no gene assigned.
- 2-Acyl-sn-glycero-3-phosphoglycerol (n-C16:0) [periplasm] → 2-Acyl-sn-glycero-3-phosphoglycerol (n-C16:0) [cytosol]. 2-Acyl-sn-glycero-3-phosphoglycerol (n-C16:0) transporter via facilitated diffusion (periplasm), no gene assigned.
- 2-Acyl-sn-glycero-3-phosphoglycerol (n-C16:1) [periplasm] → 2-Acyl-sn-glycero-3-phosphoglycerol (n-C16:1) [cytosol]. 2-Acyl-sn-glycero-3-phosphoglycerol (n-C16:1) transporter via facilitated diffusion (periplasm), no gene assigned.
- 2-Acyl-sn-glycero-3-phosphoglycerol (n-C18:0) [periplasm] → 2-Acyl-sn-glycero-3-phosphoglycerol (n-C18:0) [cytosol]. 2-Acyl-sn-glycero-3-phosphoglycerol (n-C18:0) transporter via facilitated diffusion (periplasm), no gene assigned.
- 2-Acyl-sn-glycero-3-phosphoglycerol (n-C18:1) [periplasm] → 2-Acyl-sn-glycero-3-phosphoglycerol (n-C18:1) [cytosol]. 2-Acyl-sn-glycero-3-phosphoglycerol (n-C18:1) transporter via facilitated diffusion (periplasm), no gene assigned.
- H+ [periplasm] + 2-Dehydro-D-gluconate [periplasm] → H+ [cytosol] + 2-Dehydro-D-gluconate [cytosol]. 2DHGLCNkt tpp, encoded by WP_067357709.1.
- H+ [periplasm] + 4-Hydroxybenzaldehyde [periplasm] → H+ [cytosol] + 4-Hydroxybenzaldehyde [cytosol]. 4-hydroxybenzoaldehyde transport in via proton symport  (periplasm), no gene assigned.
- H+ [periplasm] + 4-Hydroxyphenylacetate [periplasm] → H+ [cytosol] + 4-Hydroxyphenylacetate [cytosol]. 4 hydroxyphenylacetate transport in via proton symport periplasm, encoded by WP_067350926.1 or WP_099055662.1.
- 4-Aminobutanoate [periplasm] + H+ [periplasm] → 4-Aminobutanoate [cytosol] + H+ [cytosol]. 4-aminobutyrate transport in via proton symport (periplasm), encoded by WP_067351564.1.
- N-Acetylneuraminate [periplasm] + H+ [periplasm] → N-Acetylneuraminate [cytosol] + H+ [cytosol]. N-acetylneuraminate proton symport (periplasm), encoded by WP_099055805.1.
- Acetate [periplasm] + H+ [periplasm] ⇌ Acetate [cytosol] + H+ [cytosol]. Acetate reversible transport via proton symport (periplasm), encoded by WP_067344874.1.
- Adenine [periplasm] + H+ [periplasm] ⇌ Adenine [cytosol] + H+ [cytosol]. Adenine transport via proton symport (reversible) (periplasm), encoded by WP_067345997.1 or WP_067347918.1.
- Adenosine [periplasm] + H+ [periplasm] ⇌ Adenosine [cytosol] + H+ [cytosol]. Adenosine transport in via proton symport (periplasm), no gene assigned.
- 2-Oxoglutarate [periplasm] + H+ [periplasm] ⇌ 2-Oxoglutarate [cytosol] + H+ [cytosol]. 2-oxoglutarate reversible transport via symport (periplasm), encoded by WP_067346696.1.
- ATP [cytosol] + H2O [cytosol] + D-Alanyl-D-alanine [periplasm] → ADP [cytosol] + D-Alanyl-D-alanine [cytosol] + H+ [cytosol] + Phosphate [cytosol]. D-alanyl-D-alanine (DalaDala) transport via ABC system (periplasm), encoded by WP_067344649.1 and WP_067344945.1 and WP_067346777.1 and WP_067347242.1 and WP_067347243.1.
- L-Alanine [periplasm] + H+ [periplasm] → L-Alanine [cytosol] + H+ [cytosol]. L-alanine transport in via proton symport (periplasm), encoded by WP_067351074.1.
- Allantoin [periplasm] + H+ [periplasm] ⇌ Allantoin [cytosol] + H+ [cytosol]. Allantoin transport in via proton symport (periplasm), encoded by WP_067345944.1.
- L-Arabinose [cytosol] + H+ [periplasm] → H+ [cytosol] + L-Arabinose [periplasm]. L-arabinose transport via proton antiport (periplasm), encoded by WP_079143490.1.
- ATP [cytosol] + H2O [cytosol] + L-Arginine [periplasm] → ADP [cytosol] + L-Arginine [cytosol] + H+ [cytosol] + Phosphate [cytosol]. L-arginine transport via ABC system (periplasm) (EC 3.6.3.21), encoded by WP_067344909.1 and WP_067347019.1.
- Agmatine [cytosol] + L-Arginine [periplasm] ⇌ L-Arginine [cytosol] + Agmatine [periplasm]. Arginine/agmatine antiport (periplasm), encoded by WP_067345737.1.
- L-Asparagine [periplasm] + H+ [periplasm] ⇌ L-Asparagine [cytosol] + H+ [cytosol]. L-asparagine reversible transport via proton symport (periplasm), encoded by WP_067345157.1.
- Arsenite [cytosol] + ATP [cytosol] + H2O [cytosol] → ADP [cytosol] + H+ [cytosol] + Phosphate [cytosol] + Arsenite [periplasm]. Arsenite efflux via ATP hydrolysis (periplasm) (EC 3.6.3.16), encoded by WP_067359019.1.
- H+ [periplasm] + Arsenate [periplasm] ⇌ Arsenate [cytosol] + H+ [cytosol]. Arsenate reversible transport via symport (periplasm), encoded by WP_067348230.1.
- L-Aspartate [periplasm] + 2 H+ [periplasm] → L-Aspartate [cytosol] + 2 H+ [cytosol]. Aspartate transport via proton symport (2 H) (periplasm), encoded by WP_067344874.1.
- L-Aspartate [periplasm] + H+ [periplasm] → L-Aspartate [cytosol] + H+ [cytosol]. L-aspartate transport in via proton symport (periplasm), encoded by WP_067349803.1.
- Beta-Alanine [periplasm] + H+ [periplasm] → Beta-Alanine [cytosol] + H+ [cytosol]. Beta-alanine transport in via proton symport (periplasm), encoded by WP_067351074.1.
- ATP [cytosol] + H2O [cytosol] + Butanesulfonate [periplasm] → ADP [cytosol] + Butanesulfonate [cytosol] + H+ [cytosol] + Phosphate [cytosol]. Butanesulfonate transport via ABC system (periplasm), encoded by (WP_067344850.1 and WP_067357839.1 and WP_079142327.1) or (WP_067346094.1 and WP_067346096.1 and WP_067346097.1).
- Butyrate (n-C4:0) [periplasm] + H+ [periplasm] ⇌ Butyrate (n-C4:0) [cytosol] + H+ [cytosol]. Butyrate transport via proton symport, reversible (periplasm), no gene assigned.
- H+ [periplasm] + Benzyl alcohol [periplasm] → H+ [cytosol] + Benzyl alcohol [cytosol]. Benzyl alcohol transport in via proton symport (periplasm), no gene assigned.
- H+ [periplasm] + Benzoate [periplasm] → H+ [cytosol] + Benzoate [cytosol]. Benzoate transport in via proton symport (periplasm), encoded by WP_067344874.1.
- Phosphoenolpyruvate [cytosol] + Cellobiose [extracellular space] → Pyruvate [cytosol] + 6pgg c [cytosol]. Cellobiose transport via PEPPyr PTS, no gene assigned.
- ATP [cytosol] + H2O [cytosol] + Cys-Gly [periplasm] → ADP [cytosol] + Cys-Gly [cytosol] + H+ [cytosol] + Phosphate [cytosol]. L-Cysteinylglycine (Cys-Gly) transport via ABC system (periplasm), encoded by WP_067344649.1 and WP_067344945.1 and WP_067346777.1 and WP_067347242.1 and WP_067347243.1.
- ATP [cytosol] + H2O [cytosol] + Choline [periplasm] → ADP [cytosol] + Choline [cytosol] + H+ [cytosol] + Phosphate [cytosol]. Choline transport via ABC system (periplasm), encoded by WP_067348416.1 and WP_067351018.1 and WP_099055851.1.
- CO2 [periplasm] ⇌ CO2 [cytosol]. CO2 transporter via diffusion (periplasm), spontaneous (no gene).
- ATP [cytosol] + H2O [cytosol] + L-Carnitine [periplasm] → ADP [cytosol] + L-Carnitine [cytosol] + H+ [cytosol] + Phosphate [cytosol]. L-carnitine transport via ABC system (periplasm), encoded by WP_067348416.1 and WP_067351018.1 and WP_099055851.1.
- L-Carnitine [periplasm] + H+ [periplasm] ⇌ L-Carnitine [cytosol] + H+ [cytosol]. L-carnitine outward transport (H+ antiport), encoded by WP_067358857.1.
- D-Carnitine [periplasm] + H+ [periplasm] ⇌ D-Carnitine [cytosol] + H+ [cytosol]. D-carnitine outward transport (H+ antiport), encoded by WP_067358857.1.
- ATP [cytosol] + H2O [cytosol] + Crotonobetaine [periplasm] → ADP [cytosol] + Crotonobetaine [cytosol] + H+ [cytosol] + Phosphate [cytosol]. Crotonobetaine transport via ABC system (periplasm), no gene assigned.
- Crotonobetaine [periplasm] + H+ [periplasm] ⇌ Crotonobetaine [cytosol] + H+ [cytosol]. Cronobetaine outward transport (H+ antiport), encoded by WP_067358857.1.
- Cytidine [periplasm] + H+ [periplasm] ⇌ Cytidine [cytosol] + H+ [cytosol]. Cytidine transport in via proton symport (periplasm), no gene assigned.
- D-Alanine [periplasm] + H+ [periplasm] → D-Alanine [cytosol] + H+ [cytosol]. D-alanine transport in via proton symport (periplasm), encoded by WP_067351074.1.
- H+ [periplasm] + D Arabinose [cytosol] → H+ [cytosol] + D Arabinose [periplasm]. D-arabinose transport via proton antiport (periplasm), encoded by WP_067352855.1 or WP_079143490.1.
- H+ [periplasm] + D-Serine [periplasm] → H+ [cytosol] + D-Serine [cytosol]. D-serine transport in via proton symport (periplasm), encoded by WP_067351074.1.
- ATP [cytosol] + H2O [cytosol] + Ethanesulfonate [periplasm] → ADP [cytosol] + Ethanesulfonate [cytosol] + H+ [cytosol] + Phosphate [cytosol]. Ethanesulfonate transport via ABC system (periplasm), encoded by (WP_067344850.1 and WP_067357839.1 and WP_079142327.1) or (WP_067346094.1 and WP_067346096.1 and WP_067346097.1).
- Ethanol [periplasm] ⇌ Ethanol [cytosol]. Ethanol reversible transport via diffusion (periplasm), spontaneous (no gene).
- GTP [cytosol] + H2O [cytosol] + Fe2+ [periplasm] → Fe2+ [cytosol] + GDP [cytosol] + H+ [cytosol] + Phosphate [cytosol]. Iron (II) transport via ABC system (GTP) (periplasm), encoded by WP_067351641.1.
- GTP [cytosol] + H2O [cytosol] + Fe3+ [periplasm] → Fe3+ [cytosol] + GDP [cytosol] + H+ [cytosol] + Phosphate [cytosol]. Iron (III) transport via ABC system (GTP) (periplasm), encoded by WP_067351641.1.
- ATP [cytosol] + Enterochelin [cytosol] + H2O [cytosol] → ADP [cytosol] + H+ [cytosol] + Phosphate [cytosol] + Enterochelin [periplasm]. Enterochelin transport2 via ABC system periplasm, encoded by WP_067351316.1.
- Enterochelin [cytosol] + H+ [periplasm] → H+ [cytosol] + Enterochelin [periplasm]. Enterochelin transport (secretion), encoded by WP_067345040.1.
- Fumarate [periplasm] + 2 H+ [periplasm] → Fumarate [cytosol] + 2 H+ [cytosol]. Fumarate transport via proton symport (2 H) (periplasm), encoded by WP_067344874.1.
- L-Galactonate [periplasm] + H+ [periplasm] → L-Galactonate [cytosol] + H+ [cytosol]. L-galactonate transport via proton symport (periplasm), encoded by WP_099055662.1.
- D-Galactose [periplasm] + H+ [periplasm] → D-Galactose [cytosol] + H+ [cytosol]. D-galactose transport in via proton symport (periplasm), encoded by WP_067343174.1.
- D-Galacturonate [periplasm] + H+ [periplasm] ⇌ D-Galacturonate [cytosol] + H+ [cytosol]. D-galacturonate transport via proton symport, reversible (periplasm), encoded by WP_067358816.1.
- D-Gluconate [periplasm] + H+ [periplasm] ⇌ D-Gluconate [cytosol] + H+ [cytosol]. D-gluconate transport via proton symport, reversible (periplasm), encoded by WP_067347367.1 or WP_099055697.1.
- D-Glucose [periplasm] + H+ [periplasm] → D-Glucose [cytosol] + H+ [cytosol]. D-glucose transport in via proton symport (periplasm), encoded by WP_067343174.1 or WP_067346641.1.
- D-Glucuronate [periplasm] + H+ [periplasm] ⇌ D-Glucuronate [cytosol] + H+ [cytosol]. D-glucuronate transport via proton symport, reversible (periplasm), encoded by WP_067358816.1.
- L-Glutamate [periplasm] + H+ [periplasm] ⇌ L-Glutamate [cytosol] + H+ [cytosol]. L-glutamate transport via proton symport, reversible (periplasm), encoded by WP_067349803.1.
- ATP [cytosol] + H2O [cytosol] + Glycine betaine [periplasm] → ADP [cytosol] + Glycine betaine [cytosol] + H+ [cytosol] + Phosphate [cytosol]. Glycine betaine transport via ABC system (periplasm), encoded by WP_067348416.1 and WP_067351018.1 and WP_099055851.1.
- Glycine betaine [periplasm] + H+ [periplasm] → Glycine betaine [cytosol] + H+ [cytosol]. Glycine betaine transport via proton symport (periplasm), encoded by WP_067358857.1.
- Glycerol [cytosol] ⇌ Glycerol [periplasm]. Glycerol transport via channel (periplasm), spontaneous (no gene).
- Glycine [periplasm] + H+ [periplasm] → Glycine [cytosol] + H+ [cytosol]. Glycine transport in via proton symport (periplasm), encoded by WP_067351074.1.
- Guanosine [periplasm] + H+ [periplasm] → Guanosine [cytosol] + H+ [cytosol]. Guanosine transport in via proton symport (periplasm), no gene assigned.
- H2O [periplasm] ⇌ H2O [cytosol]. H2O transport via diffusion (periplasm), encoded by WP_067353633.1 (can also be spontaneous).
- H2 [periplasm] ⇌ H2 [cytosol]. Hydrogen transport diffusion (periplasm), spontaneous (no gene).
- H+ [periplasm] + Hexanoate (n-C6:0) [periplasm] ⇌ H+ [cytosol] + Hexanoate (n-C6:0) [cytosol]. Hexanoate transport via proton symport, reversible (periplasm), no gene assigned.
- ATP [cytosol] + H2O [cytosol] + L-Histidine [periplasm] → ADP [cytosol] + H+ [cytosol] + L-Histidine [cytosol] + Phosphate [cytosol]. L-histidine transport via ABC system (periplasm) (EC 3.6.3.21), encoded by WP_067344909.1 and WP_067347019.1.
- 3-(3-hydroxy-phenyl)propionate [periplasm] + H+ [periplasm] ⇌ 3-(3-hydroxy-phenyl)propionate [cytosol] + H+ [cytosol]. 3-(3-hydroxyphenyl)propionate transport via proton symport, reversible (periplasm), encoded by WP_067345994.1 or WP_067358499.1 or WP_079142468.1.
- Myo-Inositol [periplasm] + Sodium [periplasm] → Myo-Inositol [cytosol] + Sodium [cytosol]. Na+/myo-inositol symporter (periplasm), encoded by WP_067350560.1.
- ATP [cytosol] + H2O [cytosol] + Isethionic acid [periplasm] → ADP [cytosol] + H+ [cytosol] + Isethionic acid [cytosol] + Phosphate [cytosol]. Isethionate transport via ABC system (periplasm), encoded by (WP_067344850.1 and WP_067357839.1 and WP_079142327.1) or (WP_067346094.1 and WP_067346096.1 and WP_067346097.1).
- Lactose [cytosol] + H+ [periplasm] → H+ [cytosol] + Lactose [periplasm]. Lactose transport via proton aniport (periplasm), encoded by WP_079143490.1.
- ATP [cytosol] + H2O [cytosol] + L-Cysteate [periplasm] → ADP [cytosol] + H+ [cytosol] + Phosphate [cytosol] + L-Cysteate [cytosol]. L-cysteate transport via ABC system (periplasm), encoded by WP_067346094.1 and WP_067346096.1 and WP_067346097.1.
- 2 H+ [periplasm] + L-Malate [periplasm] → 2 H+ [cytosol] + L-Malate [cytosol]. Malate transport via proton symport (2 H) (periplasm), encoded by WP_067344874.1.
- Methanol [periplasm] ⇌ Methanol [cytosol]. Methanol reversible transport via diffusion (periplasm), spontaneous (no gene).
- ATP [cytosol] + H2O [cytosol] + Methanesulfonate [periplasm] → ADP [cytosol] + H+ [cytosol] + Methanesulfonate [cytosol] + Phosphate [cytosol]. Methanesulfonate transport via ABC system (periplasm), encoded by (WP_067344850.1 and WP_067357839.1 and WP_079142327.1) or (WP_067346094.1 and WP_067346096.1 and WP_067346097.1).
- 2 H+ [periplasm] + Oxaloacetate [periplasm] → 2 H+ [cytosol] + Oxaloacetate [cytosol]. Oxaloacetate transport via proton symport 2 H  periplasm, encoded by WP_067344874.1 or WP_099055832.1.
- 2 H+ [periplasm] + Orotate [periplasm] → 2 H+ [cytosol] + Orotate [cytosol]. Orotate transport via proton symport (2 H) (periplasm), encoded by WP_067344874.1.
- Formate [cytosol] + Oxalate [periplasm] ⇌ Oxalate [cytosol] + Formate [periplasm]. Oxalate:Formate antiporter (periplasm), encoded by WP_067353403.1.
- ATP [cytosol] + H2O [cytosol] + 1,2-didodecanoyl-sn-glycerol 3-phosphate [cytosol] → ADP [cytosol] + H+ [cytosol] + Phosphate [cytosol] + 1,2-didodecanoyl-sn-glycerol 3-phosphate [periplasm]. Phosphatidate transport via ABC system (n-C12:0, periplasm), encoded by WP_099055704.1.
- ATP [cytosol] + H2O [cytosol] + 1,2-ditetradecanoyl-sn-glycerol 3-phosphate [cytosol] → ADP [cytosol] + H+ [cytosol] + Phosphate [cytosol] + 1,2-ditetradecanoyl-sn-glycerol 3-phosphate [periplasm]. Phosphatidate transport via ABC system (n-C14:0, periplasm), encoded by WP_099055704.1.
- ATP [cytosol] + H2O [cytosol] + 1,2-ditetradec-7-enoyl-sn-glycerol 3-phosphate [cytosol] → ADP [cytosol] + H+ [cytosol] + Phosphate [cytosol] + 1,2-ditetradec-7-enoyl-sn-glycerol 3-phosphate [periplasm]. Phosphatidate transport via ABC system (n-C14:1, periplasm), encoded by WP_099055704.1.
- ATP [cytosol] + H2O [cytosol] + 1,2-dihexadecanoyl-sn-glycerol 3-phosphate [cytosol] → ADP [cytosol] + H+ [cytosol] + Phosphate [cytosol] + 1,2-dihexadecanoyl-sn-glycerol 3-phosphate [periplasm]. Phosphatidate transport via ABC system (n-C16:0, periplasm), encoded by WP_099055704.1.
- ATP [cytosol] + H2O [cytosol] + 1,2-dihexadec-9-enoyl-sn-glycerol 3-phosphate [cytosol] → ADP [cytosol] + H+ [cytosol] + Phosphate [cytosol] + 1,2-dihexadec-9-enoyl-sn-glycerol 3-phosphate [periplasm]. Phosphatidate transport via ABC system (n-C16:1, periplasm), encoded by WP_099055704.1.
- ATP [cytosol] + H2O [cytosol] + 1,2-dioctadecanoyl-sn-glycerol 3-phosphate [cytosol] → ADP [cytosol] + H+ [cytosol] + Phosphate [cytosol] + 1,2-dioctadecanoyl-sn-glycerol 3-phosphate [periplasm]. Phosphatidate transport via ABC system (n-C18:0, periplasm), encoded by WP_099055704.1.
- ATP [cytosol] + H2O [cytosol] + 1,2-dioctadec-11-enoyl-sn-glycerol 3-phosphate [cytosol] → ADP [cytosol] + H+ [cytosol] + Phosphate [cytosol] + 1,2-dioctadec-11-enoyl-sn-glycerol 3-phosphate [periplasm]. Phosphatidate transport via ABC system (n-C18:1, periplasm), encoded by WP_099055704.1.
- Sodium [periplasm] + Phenylacetic acid [periplasm] ⇌ Sodium [cytosol] + Phenylacetic acid [cytosol]. Phenylacetic acid transport via sodium symport MSF, no gene assigned.
- ATP [cytosol] + H2O [cytosol] + Phosphatidylethanolamine (didodecanoyl, n-C12:0) [cytosol] → ADP [cytosol] + H+ [cytosol] + Phosphate [cytosol] + Phosphatidylethanolamine (didodecanoyl, n-C12:0) [periplasm]. Phosphatidylethanolamine transport via ABC system (n-C12:0, periplasm), encoded by WP_067357059.1 or WP_099055704.1.
- ATP [cytosol] + H2O [cytosol] + Phosphatidylethanolamine (ditetradecanoyl, n-C14:0) [cytosol] → ADP [cytosol] + H+ [cytosol] + Phosphate [cytosol] + Phosphatidylethanolamine (ditetradecanoyl, n-C14:0) [periplasm]. Phosphatidylethanolamine transport via ABC system (n-C14:0, periplasm), encoded by WP_099055704.1.
- ATP [cytosol] + H2O [cytosol] + Phosphatidylethanolamine (ditetradec-7-enoyl, n-C14:1) [cytosol] → ADP [cytosol] + H+ [cytosol] + Phosphate [cytosol] + Phosphatidylethanolamine (ditetradec-7-enoyl, n-C14:1) [periplasm]. Phosphatidylethanolamine transport via ABC system (n-C14:1, periplasm), encoded by WP_099055704.1.
- ATP [cytosol] + H2O [cytosol] + Phosphatidylethanolamine (dihexadecanoyl, n-C16:0) [cytosol] → ADP [cytosol] + H+ [cytosol] + Phosphate [cytosol] + Phosphatidylethanolamine (dihexadecanoyl, n-C16:0) [periplasm]. Phosphatidylethanolamine transport via ABC system (n-C16:0, periplasm), encoded by WP_067357059.1 or WP_099055704.1.
- ATP [cytosol] + H2O [cytosol] + Phosphatidylethanolamine (dihexadec-9enoyl, n-C16:1) [cytosol] → ADP [cytosol] + H+ [cytosol] + Phosphate [cytosol] + Phosphatidylethanolamine (dihexadec-9enoyl, n-C16:1) [periplasm]. Phosphatidylethanolamine transport via ABC system (n-C16:1, periplasm), encoded by WP_067357059.1 or WP_099055704.1.
- ATP [cytosol] + H2O [cytosol] + Phosphatidylethanolamine (dioctadecanoyl, n-C18:0) [cytosol] → ADP [cytosol] + H+ [cytosol] + Phosphate [cytosol] + Phosphatidylethanolamine (dioctadecanoyl, n-C18:0) [periplasm]. Phosphatidylethanolamine transport via ABC system (n-C18:0, periplasm), encoded by WP_067357059.1 or WP_099055704.1.
- ATP [cytosol] + H2O [cytosol] + Phosphatidylethanolamine (dioctadec-11-enoyl, n-C18:1) [cytosol] → ADP [cytosol] + H+ [cytosol] + Phosphate [cytosol] + Phosphatidylethanolamine (dioctadec-11-enoyl, n-C18:1) [periplasm]. Phosphatidylethanolamine transport via ABC system (n-C18:1, periplasm), encoded by WP_067357059.1 or WP_099055704.1.
- ATP [cytosol] + H2O [cytosol] + Phosphatidylglycerol (didodecanoyl, n-C12:0) [cytosol] → ADP [cytosol] + H+ [cytosol] + Phosphate [cytosol] + Phosphatidylglycerol (didodecanoyl, n-C12:0) [periplasm]. Phosphatidylglycerol transport via ABC system (n-C12:0, periplasm), encoded by WP_099055704.1.
- ATP [cytosol] + H2O [cytosol] + Phosphatidylglycerol (ditetradecanoyl, n-C14:0) [cytosol] → ADP [cytosol] + H+ [cytosol] + Phosphate [cytosol] + Phosphatidylglycerol (ditetradecanoyl, n-C14:0) [periplasm]. Phosphatidylglycerol transport via ABC system (n-C14:0, periplasm), encoded by WP_099055704.1.
- ATP [cytosol] + H2O [cytosol] + Phosphatidylglycerol (ditetradec-7-enoyl, n-C14:1) [cytosol] → ADP [cytosol] + H+ [cytosol] + Phosphate [cytosol] + Phosphatidylglycerol (ditetradec-7-enoyl, n-C14:1) [periplasm]. Phosphatidylglycerol transport via ABC system (n-C14:1, periplasm), encoded by WP_099055704.1.
- ATP [cytosol] + H2O [cytosol] + Phosphatidylglycerol (dihexadecanoyl, n-C16:0) [cytosol] → ADP [cytosol] + H+ [cytosol] + Phosphate [cytosol] + Phosphatidylglycerol (dihexadecanoyl, n-C16:0) [periplasm]. Phosphatidylglycerol transport via ABC system (n-C16:0, periplasm), encoded by WP_099055704.1.
- ATP [cytosol] + H2O [cytosol] + Phosphatidylglycerol (dihexadec-9-enoyl, n-C16:1) [cytosol] → ADP [cytosol] + H+ [cytosol] + Phosphate [cytosol] + Phosphatidylglycerol (dihexadec-9-enoyl, n-C16:1) [periplasm]. Phosphatidylglycerol transport via ABC system (n-C16:1, periplasm), encoded by WP_099055704.1.
- ATP [cytosol] + H2O [cytosol] + Phosphatidylglycerol (dioctadecanoyl, n-C18:0) [cytosol] → ADP [cytosol] + H+ [cytosol] + Phosphate [cytosol] + Phosphatidylglycerol (dioctadecanoyl, n-C18:0) [periplasm]. Phosphatidylglycerol transport via ABC system (n-C18:0, periplasm), encoded by WP_099055704.1.
- ATP [cytosol] + H2O [cytosol] + Phosphatidylglycerol (dioctadec-11-enoyl, n-C18:1) [cytosol] → ADP [cytosol] + H+ [cytosol] + Phosphate [cytosol] + Phosphatidylglycerol (dioctadec-11-enoyl, n-C18:1) [periplasm]. Phosphatidylglycerol transport via ABC system (n-C18:1, periplasm), encoded by WP_099055704.1.
- ATP [cytosol] + H2O [cytosol] + Phosphatidylglycerophosphate (didodecanoyl, n-C12:0) [cytosol] → ADP [cytosol] + H+ [cytosol] + Phosphate [cytosol] + Phosphatidylglycerophosphate (didodecanoyl, n-C12:0) [periplasm]. Phosphatidylglycerophosphate transport via ABC system (n-C12:0, periplasm), encoded by WP_067357059.1 or WP_099055704.1.
- ATP [cytosol] + H2O [cytosol] + Phosphatidylglycerophosphate (ditetradec-7-enoyl, n-C14:1) [cytosol] → ADP [cytosol] + H+ [cytosol] + Phosphate [cytosol] + Phosphatidylglycerophosphate (ditetradec-7-enoyl, n-C14:1) [periplasm]. Phosphatidylglycerophosphate transport via ABC system (n-C14:1, periplasm), encoded by WP_099055704.1.
- ATP [cytosol] + H2O [cytosol] + Phosphatidylglycerophosphate (dihexadecanoyl, n-C16:0) [cytosol] → ADP [cytosol] + H+ [cytosol] + Phosphate [cytosol] + Phosphatidylglycerophosphate (dihexadecanoyl, n-C16:0) [periplasm]. Phosphatidylglycerophosphate transport via ABC system (n-C16:0, periplasm), encoded by WP_067357059.1 or WP_099055704.1.
- ATP [cytosol] + H2O [cytosol] + Phosphatidylglycerophosphate (dioctadec-11-enoyl, n-C18:1) [cytosol] → ADP [cytosol] + H+ [cytosol] + Phosphate [cytosol] + Phosphatidylglycerophosphate (dioctadec-11-enoyl, n-C18:1) [periplasm]. Phosphatidylglycerophosphate transport via ABC system (n-C18:1, periplasm), encoded by WP_067357059.1 or WP_099055704.1.
- ATP [cytosol] + H2O [cytosol] + Protoheme [cytosol] → ADP [cytosol] + H+ [cytosol] + Phosphate [cytosol] + Protoheme [periplasm]. Protoheme transport via ABC system (periplasm) (EC 3.6.3.41), no gene assigned.
- H2O [cytosol] + Diphosphate [cytosol] → 2 Phosphate [cytosol] + H+ [periplasm]. Inorganic diphosphatase (one proton translocation) (periplasm) (EC 3.6.1.1), encoded by WP_067348566.1.
- Sodium [periplasm] + Propionate (n-C3:0) [periplasm] → Sodium [cytosol] + Propionate (n-C3:0) [cytosol]. Na+/Propionate symporter (periplasm), no gene assigned.
- ATP [cytosol] + H2O [cytosol] + L-Proline [periplasm] → ADP [cytosol] + H+ [cytosol] + Phosphate [cytosol] + L-Proline [cytosol]. L-proline transport via ABC system (periplasm), encoded by WP_067348416.1 and WP_067351018.1 and WP_099055851.1.
- H+ [periplasm] + L-Proline [periplasm] ⇌ H+ [cytosol] + L-Proline [cytosol]. L-proline reversible transport via proton symport (periplasm), encoded by WP_067358857.1.
- ATP [cytosol] + H2O [cytosol] + L-Prolinylglycine [periplasm] → ADP [cytosol] + H+ [cytosol] + Phosphate [cytosol] + L-Prolinylglycine [cytosol]. L-Prolinylglycine (Pro-Gly) transport via ABC system (periplasm), encoded by WP_067344649.1 and WP_067344945.1 and WP_067346777.1 and WP_067347242.1 and WP_067347243.1.
- ATP [cytosol] + H2O [cytosol] + Putrescine [periplasm] → ADP [cytosol] + H+ [cytosol] + Phosphate [cytosol] + Putrescine [cytosol]. Putrescine transport via ABC system (periplasm) (EC 3.6.3.31), encoded by WP_079143538.1 or (WP_067346568.1 and WP_067346569.1 and WP_067346578.1 and WP_067351168.1) or (WP_067346568.1 and WP_067346569.1 and WP_067346578.1 and WP_099055818.1) or (WP_067346568.1 and WP_067346569.1 and WP_067346582.1 and WP_067351168.1) or (WP_067346568.1 and WP_067346578.1 and WP_079143538.1 and WP_099055818.1).
- H+ [periplasm] + Putrescine [periplasm] → H+ [cytosol] + Putrescine [cytosol]. Putrescine transport in via proton symport, encoded by WP_067347286.1.
- ATP [cytosol] + H2O [cytosol] + D-Ribose [periplasm] → ADP [cytosol] + H+ [cytosol] + Phosphate [cytosol] + D-Ribose [cytosol]. D-ribose transport via ABC system (periplasm) (EC 3.6.3.17), encoded by WP_079142691.1.
- ATP [cytosol] + H2O [cytosol] + Salmochelin-S4 [cytosol] → ADP [cytosol] + H+ [cytosol] + Phosphate [cytosol] + Salmochelin-S4 [periplasm]. Salmochelin S4 transport via ABC system periplasm, encoded by WP_067351316.1.
- Phosphoenolpyruvate [cytosol] + Salicin [periplasm] → Pyruvate [cytosol] + Salicin 6-phosphate [cytosol]. Salicin transport via PEPPyr  periplasm, no gene assigned.
- H+ [periplasm] + Shikimate [periplasm] → H+ [cytosol] + Shikimate [cytosol]. Shikimate transport in via proton symport (periplasm), encoded by WP_067355023.1.
- 2 H+ [periplasm] + Succinate [periplasm] → 2 H+ [cytosol] + Succinate [cytosol]. Succinate transport via proton symport (2 H) (periplasm), encoded by WP_067344874.1.
- ATP [cytosol] + H2O [cytosol] + Sulfoacetate [periplasm] → ADP [cytosol] + H+ [cytosol] + Phosphate [cytosol] + Sulfoacetate [cytosol]. Sulfoacetate transport via ABC system (periplasm), encoded by (WP_067344850.1 and WP_067357839.1 and WP_079142327.1) or (WP_067346094.1 and WP_067346096.1 and WP_067346097.1).
- D-tartrate [periplasm] ⇌ D-tartrate [cytosol]. D Tartrate facilitated transport periplasm, no gene assigned.
- ATP [cytosol] + H2O [cytosol] + Taurine [periplasm] → ADP [cytosol] + H+ [cytosol] + Phosphate [cytosol] + Taurine [cytosol]. Taurine transport via ABC system (periplasm) (EC 3.6.3.36), encoded by (WP_067344850.1 and WP_067357839.1 and WP_079142327.1) or (WP_067346094.1 and WP_067346096.1 and WP_067346097.1).
- H+ [periplasm] + Thymidine [periplasm] ⇌ H+ [cytosol] + Thymidine [cytosol]. Thymidine transport in via proton symport (periplasm), no gene assigned.
- H+ [periplasm] + 4-Hydroxybenzoate [periplasm] ⇌ 4-Hydroxybenzoate [cytosol] + H+ [cytosol]. UHBZ1t LPAREN pp RPAREN, encoded by WP_067353380.1.
- H+ [periplasm] + Uracil [periplasm] → H+ [cytosol] + Uracil [cytosol]. Uracil transport in via proton symport (periplasm), encoded by WP_067353921.1.
- Urea [periplasm] ⇌ Urea [cytosol]. Urea transport via facilitate diffusion (periplasm), encoded by WP_079142970.1.
- H+ [periplasm] + Uridine [periplasm] ⇌ H+ [cytosol] + Uridine [cytosol]. Uridine transport in via proton symport (periplasm), no gene assigned.
- H+ [periplasm] + Xanthosine [periplasm] ⇌ H+ [cytosol] + Xanthosine [cytosol]. Xanthosine transport via proton symport (periplasm), no gene assigned.
- ATP [cytosol] + H2O [cytosol] + L-Cysteine [periplasm] → ADP [cytosol] + L-Cysteine [cytosol] + H+ [cytosol] + Phosphate [cytosol]. L-cysteine uptake via ABC system (periplasm) (EC 3.6.3.21), encoded by WP_067344909.1 and WP_067347019.1 and WP_067353319.1.
- L-Cysteine [cytosol] → L-Cysteine [periplasm]. L-cysteine export via facilitated transport, encoded by JNO44_RS02645.
- ATP [cytosol] + Reduced glutathione [cytosol] + H2O [cytosol] → ADP [cytosol] + H+ [cytosol] + Phosphate [cytosol] + Reduced glutathione [periplasm]. Glutathione export via ABC system (cytoplasm to periplasm), encoded by WP_067357059.1.
- ATP [cytosol] + H2O [cytosol] + Reduced glutathione [periplasm] → ADP [cytosol] + Reduced glutathione [cytosol] + H+ [cytosol] + Phosphate [cytosol]. Reduced glutathione via ABC system (periplasm), encoded by (WP_067346777.1 and WP_067346781.1 and WP_067355292.1 and WP_079142283.1) or (WP_067346781.1 and WP_067347247.1 and WP_067355292.1 and WP_079142283.1).
- ATP [cytosol] + H2O [cytosol] + L-Lysine [periplasm] → ADP [cytosol] + H+ [cytosol] + L-Lysine [cytosol] + Phosphate [cytosol]. L-lysine transport via ABC system (periplasm) (EC 3.6.3.21), encoded by WP_067344909.1 and WP_067347019.1.
- L-Lysine [cytosol] + H+ [periplasm] → H+ [cytosol] + L-Lysine [periplasm]. L-lysine transport out via proton antiport (cytoplasm to periplasm), encoded by WP_067345401.1.
- H+ [periplasm] + Melibiose [periplasm] → H+ [cytosol] + Melibiose [cytosol]. Melibiose transport in via symport (periplasm), no gene assigned.
- Melibiose [cytosol] + H+ [periplasm] → H+ [cytosol] + Melibiose [periplasm]. Melibiose transport in via antiport (periplasm), encoded by WP_079143490.1.
- ATP [cytosol] + H2O [cytosol] + Spermidine [periplasm] → ADP [cytosol] + H+ [cytosol] + Phosphate [cytosol] + Spermidine [cytosol]. Spermidine transport via ABC system (periplasm) (EC 3.6.3.31), encoded by (WP_067346568.1 and WP_067346569.1 and WP_067346578.1 and WP_099055818.1) or (WP_067346568.1 and WP_067346578.1 and WP_079143538.1 and WP_099055818.1).
- Spermidine [cytosol] + H+ [periplasm] → H+ [cytosol] + Spermidine [periplasm]. Spermidine transport out via proton antiport (periplasm), no gene assigned.
- L-Threonine [cytosol] + H+ [periplasm] → H+ [cytosol] + L-Threonine [periplasm]. L-threonine efflux transport via proton antiport (periplasm), encoded by WP_067346161.1 or WP_099055832.1.
- H+ [periplasm] + L-Threonine [periplasm] ⇌ H+ [cytosol] + L-Threonine [cytosol]. L-threonine reversible transport via proton symport (periplasm), no gene assigned.